A KEGG organism pathway
Organism: Rufibacter sp. DG15C (Prokaryotes > Bacteria > Bacteroidota > Rufibacter)
Derived from the reference map by orthology, which does not show that the pathway is active here.

[Reaction sequence 1 (genes listed for only part of it)]
1) Acetyl-CoA + Oxaloacetate <=> Citrate. Citrate + CoA <=> Acetyl-CoA + H2O + Oxaloacetate (R00351, EC 2.3.3.1). Catalysed by citrate synthase: gltA (TH61_15585).
2) Citrate <=> cis-Aconitate. Citrate <=> cis-Aconitate + H2O (R01325, EC 4.2.1.3). Catalysed by aconitate hydratase: TH61_17660.
3) cis-Aconitate <=> Isocitrate. Isocitrate <=> cis-Aconitate + H2O (R01900, EC 4.2.1.3). Catalysed by aconitate hydratase: TH61_17660.
4) Isocitrate => Glyoxylate. Reaction R00479. No gene is listed for this step.
5) Acetyl-CoA + Glyoxylate => (S)-Malate. Reaction R00472 or R00473 then R10612. No gene is listed for this step.
6) (S)-Malate <=> Oxaloacetate. (S)-Malate + NAD+ <=> Oxaloacetate + NADH + H+ (R00342, EC 1.1.1.37). Catalysed by malate dehydrogenase: TH61_01850.

[Reaction sequence 2]
1) Propanoyl-CoA => (S)-Methylmalonyl-CoA. ATP + Propanoyl-CoA + HCO3- <=> ADP + Orthophosphate + (S)-Methylmalonyl-CoA (R01859, EC 6.4.1.3). Catalysed by propionyl-CoA carboxylase beta subunit: TH61_01670.
2) (S)-Methylmalonyl-CoA => (R)-Methylmalonyl-CoA. (R)-Methylmalonyl-CoA <=> (S)-Methylmalonyl-CoA (R02765, EC 5.1.99.1). Catalysed by methylmalonyl-CoA/ethylmalonyl-CoA epimerase: TH61_00745.
3) (R)-Methylmalonyl-CoA <=> Succinyl-CoA (R00833, EC 5.4.99.2). Catalysed by methylmalonyl-CoA mutase: TH61_02075, TH61_02090.

[Further reactions]
Acetyl-CoA => Acetoacetyl-CoA. 2 Acetyl-CoA <=> CoA + Acetoacetyl-CoA (R00238, EC 2.3.1.9). Catalysed by acetyl-CoA C-acetyltransferase: TH61_16655.
(2S)-Ethylmalonyl-CoA <=> (2R)-Ethylmalonyl-CoA (R09979, EC 5.1.99.1). Catalysed by methylmalonyl-CoA/ethylmalonyl-CoA epimerase: TH61_00745.
2-Phosphoglycolate => Glycolate. 2-Phosphoglycolate + H2O <=> Glycolate + Orthophosphate (R01334, EC 3.1.3.18). Catalysed by phosphoglycolate phosphatase: TH61_01290.
Hydrogen peroxide => Oxygen. 2 Hydrogen peroxide <=> Oxygen + 2 H2O (R00009, EC 1.11.1.6). Catalysed by catalase: TH61_00310.
Glycine => L-Serine. 5,10-Methylenetetrahydrofolate + Glycine + H2O <=> Tetrahydrofolate + L-Serine (R00945, EC 2.1.2.1). Catalysed by glycine hydroxymethyltransferase: glyA (TH61_05895).
Hydroxypyruvate => D-Glycerate. D-Glycerate + NADP+ <=> Hydroxypyruvate + NADPH + H+ (R01392, EC 1.1.1.79). Catalysed by glyoxylate/succinic semialdehyde reductase: TH61_01360.
Glycine => Ammonia. Glycine + Tetrahydrofolate + NAD+ <=> 5,10-Methylenetetrahydrofolate + Ammonia + CO2 + NADH + H+ (R01221, EC 1.4.1.27). Catalysed by glycine cleavage system P protein (glycine dehydrogenase): TH61_04620; dihydrolipoyl dehydrogenase: TH61_04510, TH61_05465, TH61_11930; glycine cleavage system T protein (aminomethyltransferase): TH61_02385; glycine cleavage system H protein: TH61_03915.
Glycolate <=> Glyoxylate. Glycolate + NADP+ <=> Glyoxylate + NADPH + H+ (R00465, EC 1.1.1.79). Catalysed by glyoxylate/succinic semialdehyde reductase: TH61_01360.
L-Glutamate => L-Glutamine. ATP + L-Glutamate + Ammonia <=> ADP + Orthophosphate + L-Glutamine (R00253, EC 6.3.1.2). Catalysed by glutamine synthetase: TH61_15245.
Acetate => Acetyl-CoA. ATP + Acetate + CoA <=> AMP + Diphosphate + Acetyl-CoA (R00235, EC 6.2.1.1). Catalysed by acetyl-CoA synthetase: TH61_02410.

[Compounds on the reference map, across all species]
Oxygen; CO2; Ammonia; Pyruvate; Acetyl-CoA; L-Glutamate; 2-Oxoglutarate; Hydrogen peroxide; Acetate; Oxaloacetate; Glycine; Succinate; Glyoxylate; Formate; L-Glutamine; L-Serine; Succinyl-CoA; Propanoyl-CoA; Glycerone phosphate; Butanoyl-CoA; (S)-Malate; Citrate; Glycolate; Hydroxypyruvate; 3-Phospho-D-glycerate; Oxalate; D-Glycerate; Glycolaldehyde; Isocitrate; Oxalyl-CoA; Acetoacetyl-CoA; cis-Aconitate; meso-Tartaric acid; 2-Phospho-D-glycerate; (S)-Methylmalonyl-CoA; Formyl-CoA; Crotonoyl-CoA; Pentanoyl-CoA; (R,R)-Tartaric acid; Dihydroxyfumarate; 2-Phosphoglycolate; 4-Hydroxy-2-oxoglutarate; 2-Hydroxy-3-oxopropanoate; D-Ribulose 1,5-bisphosphate; (R)-Methylmalonyl-CoA; Ethylene glycol; Mesaconate; 3-Ethylmalate; 3-Oxalomalate; 3-Propylmalate; Formyl phosphate; 2-Hydroxy-3-oxoadipate; 2-Hydroxy-3-oxosuccinate; trans-2,3-Epoxysuccinate; (R)-3-Hydroxybutanoyl-CoA; L-threo-3-Methylaspartate; L-Malyl-CoA; L-erythro-3-Methylmalyl-CoA; 2-Methylfumaryl-CoA; N-Formylderivatives; (2S)-Ethylmalonyl-CoA; (2S)-Methylsuccinyl-CoA; (2R)-Ethylmalonyl-CoA; D-Ribulose 1-phosphate

Name of this pathway: Glyoxylate and dicarboxylate metabolism - Rufibacter sp. DG15C
KEGG pathway rud00630
Class: Metabolism > Carbohydrate metabolism

[Modules complete in this genome]
Glycine cleavage system (M00621)

[Related pathways]
Glycolysis / Gluconeogenesis; Citrate cycle (TCA cycle); Pentose phosphate pathway; Ascorbate and aldarate metabolism; Fatty acid degradation; Purine metabolism; Alanine, aspartate and glutamate metabolism; Glycine, serine and threonine metabolism; Pyruvate metabolism; Carbon fixation by Calvin cycle; Vitamin B6 metabolism; Nitrogen metabolism
